Organism: Levilactobacillus namurensis DSM 19117. Proteins placed by automatic annotation (unreviewed entries).

Sub-pathway: S-methyl-5-thio-alpha-D-ribose 1-phosphate from S-methyl-5'-thioadenosine (hydrolase route)
Step 1 of 2: adenosylhomocysteine nucleosidase (EC 3.2.2.9). Genes: FD30_GL002182 (A0A0R1K338)
  5'-deoxyadenosine + H2O = 5-deoxy-D-ribose + adenine [RHEA:29859]

Pathway: L-methionine biosynthesis via salvage pathway (amino-acid biosynthesis) in Levilactobacillus namurensis DSM 19117.
